Organism: Capsicum annuum
Source: MapMan bin assignment (PLAZA 5.0)

Genes assigned to this bin (1):
- CAN.G732.33

MapMan bin: Chromatin organisation > nucleosome remodeling > SWI/SNF chromatin remodeling complexes > BAF-type modules > component GLTSCR
Identifier: 12.4.1.2.4
Parent bin: Chromatin organisation > nucleosome remodeling > SWI/SNF chromatin remodeling complexes > BAF-type modules
